Pathway: Viral life cycle - HIV-1 - Ostreococcus lucimarinus
KEGG pathway olu03250
Organism: Ostreococcus lucimarinus (Eukaryotes > Plants > Green algae > Mamiellophyceae)
The steps and any description are KEGG's general ones. This genome's genes are matched to them by orthology.
Class: Genetic Information Processing > Information processing in viruses

[Interactions and regulation (reference wiring, genes placed by orthology)]
Key: -> activation, -| inhibition, => induced expression, =| repressed expression, --- binding, -+- dissociation, ..> indirect effect, -/- lost interaction, ... state change.
OSTLU_41856 [RAN] --- OSTLU_29941 [XPO1]

[Genes]
OSTLU_39912: predicted protein [K22544; EC 3.1.5.-]
OSTLU_27955: predicted protein [K09578; EC 5.2.1.8]
OSTLU_94049: predicted protein [K15436]
OSTLU_16936: predicted protein [K15436]
HAC3501 (OSTLU_24443): predicted protein [K04498; EC 2.3.1.48]
HAG3501 (OSTLU_33057): predicted protein [K06062; EC 2.3.1.48]
OSTLU_93007: predicted protein [K15181]
spt4 (OSTLU_119544): Transcription elongation factor SPT4 [K15171]
GTA3501 (OSTLU_87576): predicted protein [K15172]
OSTLU_29941: predicted protein [K14290]
OSTLU_41856: predicted protein [K07936]
OSTLU_86599: predicted protein [K12183]
OSTLU_28171: predicted protein [K12194]
OSTLU_39182: predicted protein [K12200]
OSTLU_26031: predicted protein [K12196]
